EMBL GEMs Campylobacter insulaenigrae NCTC 12927: Murein Recycling
Organism: Campylobacter insulaenigrae NCTC 12927
4 reactions and 3 genes.
The model file names no subsystems; reactions are grouped by the subsystem or pathway that their identifiers have in BiGG, VMH, KEGG or MetaCyc, so a group may be only a fragment of its pathway.

- L-alanine-L-glutamate + H2O => L-Alanine + L-Glutamate in the cytosol. L-alanyl-gamma-L-glutamate peptidase (EC 3.4.13.18), encoded by CINS_RS02420.
- Two linked disacharide tetrapeptide and tripeptide murein units (uncrosslinked, middle of chain) => N-Acetyl-D-glucosamine(anhydrous)N-Acetylmuramyl-tripeptide + N-Acetyl-D-glucosamine(anhydrous)N-Acetylmuramyl-tetrapeptide in the periplasm. Murein lytic transglycosylase (murein4p3p) (periplasm), encoded by CINS_RS03135 or CINS_RS03480.
- N-Acetyl-D-glucosamine(anhydrous)N-Acetylmuramyl-tripeptide + H2O => L-alanine-D-glutamate-meso-2,6-diaminoheptanedioate + N-Acetyl-D-glucosamine(anhydrous)N-Acetylmuramic acid in the periplasm. N-Acetyl-D-glucosamine(anhydrous)N-Acetylmuramyl-tripeptide amidase (periplasm), no gene assigned.
- N-Acetyl-D-glucosamine(anhydrous)N-Acetylmuramyl-tetrapeptide + H2O => L-alanine-D-glutamate-meso-2,6-diaminoheptanedioate-D-alanine + N-Acetyl-D-glucosamine(anhydrous)N-Acetylmuramic acid in the periplasm. N-Acetyl-D-glucosamine(anhydrous)N-Acetylmuramyl-tetrapeptide amidase (periplasm), no gene assigned.

Genes: CINS_RS02420, CINS_RS03135, CINS_RS03480